Steroid degradation - Streptomyces albireticuli
KEGG pathway salj00984
Organism: Streptomyces albireticuli (Prokaryotes > Bacteria > Actinomycetota > Streptomyces)
Projected from a reference pathway through KEGG orthologs, so not all of it need apply to this organism.
Class: Metabolism > Xenobiotics biodegradation and metabolism

[Reactions]
  Cholesterol => Cholest-4-en-3-one. Cholesterol + Oxygen <=> Cholest-4-en-3-one + Hydrogen peroxide (R01459, EC 1.1.3.6). Catalysed by cholesterol oxidase: SMD11_2724, SMD11_5863.
  Cholest-4-en-3-one => Delta4-Dafachronic acid. Cholest-4-en-3-one + 6 Reduced ferredoxin + 6 H+ + 3 Oxygen <=> Delta4-Dafachronic acid + 6 Oxidized ferredoxin + 4 H2O (R11357, EC 1.14.15.29). Catalysed by cholest-4-en-3-one 26-monooxygenase: SMD11_4755.
  3-Hydroxy-9,10-secoandrosta-1,3,5(10)-triene-9,17-dione => 3,4-Dihydroxy-9,10-secoandrosta-1,3,5(10)-triene-9,17-dione. 3-Hydroxy-9,10-secoandrosta-1,3,5(10)-triene-9,17-dione + Reduced FMN + Oxygen <=> 3,4-Dihydroxy-9,10-secoandrosta-1,3,5(10)-triene-9,17-dione + FMN + H2O (R09819, EC 1.14.14.12). Catalysed by 3-hydroxy-9,10-secoandrosta-1,3,5(10)-triene-9,17-dione monooxygenase reductase component: SMD11_3928.
  3-[(3aS,4S,7aS)-7a-Methyl-1,5-dioxo-octahydro-1H-inden-4-yl]propanoate => 3-[(3aS,4S,7aS)-7a-Methyl-1,5-dioxo-octahydro-1H-inden-4-yl]propanoyl-CoA. ATP + 3-[(3aS,4S,7aS)-7a-Methyl-1,5-dioxo-octahydro-1H-inden-4-yl]propanoate + CoA <=> AMP + Diphosphate + 3-[(3aS,4S,7aS)-7a-Methyl-1,5-dioxo-octahydro-1H-inden-4-yl]propanoyl-CoA (R10769, EC 6.2.1.41). Catalysed by HIP---CoA ligase: SMD11_3940.
  3-[(3aS,4S,7aS)-7a-Methyl-1,5-dioxo-octahydro-1H-inden-4-yl]propanoyl-CoA <=> 3-[(3aS,4S,5R,7aS)-5-Hydroxy-7a-methyl-1-oxooctahydro-1H-inden-4-yl]propanoyl-CoA (R13475, EC 1.1.-.-). Catalysed by hydroxylacyl dehydrogenase: fabG (SMD11_0784).
  3-[(3aS,4S,5R,7aS)-5-Hydroxy-7a-methyl-1-oxooctahydro-1H-inden-4-yl]propanoyl-CoA => (2E)-3-[(3aS,4S,5R,7aS)-5-Hydroxy-7a-methyl-1-oxooctahydro-1H-inden-4-yl]prop-2-enoyl-CoA. 3-[(3aS,4S,5R,7aS)-5-Hydroxy-7a-methyl-1-oxooctahydro-1H-inden-4-yl]propanoyl-CoA + Acceptor <=> (2E)-3-[(3aS,4S,5R,7aS)-5-Hydroxy-7a-methyl-1-oxooctahydro-1H-inden-4-yl]prop-2-enoyl-CoA + Reduced acceptor (R13476, EC 1.3.99.-). Catalysed by 5OH-HIP-CoA dehydrogenase: SMD11_3922.
  3-[(3aS,4S,5R,7aS)-5-Hydroxy-7a-methyl-1-oxooctahydro-1H-inden-4-yl]-3-hydroxypropanoyl-CoA <=> 3-[(3aS,4S,5R,7aS)-5-Hydroxy-7a-methyl-1-oxooctahydro-1H-inden-4-yl]-3-oxopropanoyl-CoA (R13478). Catalysed by 3-hydroxyl acyl-CoA dehydrogenase: SMD11_0778.
  3-[(3aS,4S,5R,7aS)-5-Hydroxy-7a-methyl-1-oxooctahydro-1H-inden-4-yl]-3-oxopropanoyl-CoA => Acetyl-CoA + (3aS,4S,5R,7aS)-5-Hydroxy-7a-methyl-1-oxooctahydro-1H-indene-4-carboxyl-CoA. 3-[(3aS,4S,5R,7aS)-5-Hydroxy-7a-methyl-1-oxooctahydro-1H-inden-4-yl]-3-oxopropanoyl-CoA + CoA <=> (3aS,4S,5R,7aS)-5-Hydroxy-7a-methyl-1-oxooctahydro-1H-indene-4-carboxyl-CoA + Acetyl-CoA (R13479, EC 2.3.1.16). Catalysed by acetyl-CoA acyltransferase: SMD11_0782, SMD11_1536, SMD11_4756.
  (3aS,4S,5R,7aS)-5-Hydroxy-7a-methyl-1-oxooctahydro-1H-indene-4-carboxyl-CoA <=> (7aS)-7a-Methyl-1,5-dioxo-2,3,5,6,7,7a-hexahydro-1H-indene-4-carboxyl-CoA (R13480). Catalysed by hydroxylacyl dehydrogenase: fabG; acyl-CoA dehydrogenase: SMD11_0773.
  (7aS)-7a-Methyl-1,5-dioxo-2,3,5,6,7,7a-hexahydro-1H-indene-4-carboxyl-CoA => (3R)-2-(2-carboxyethyl)-3-methyl-6-oxocyclohex-1-ene-1-carboxyl-CoA. (7aS)-7a-Methyl-1,5-dioxo-2,3,5,6,7,7a-hexahydro-1H-indene-4-carboxyl-CoA + H2O <=> (3R)-2-(2-carboxyethyl)-3-methyl-6-oxocyclohex-1-ene-1-carboxyl-CoA (R13481, EC 4.1.-.-). Catalysed by HIEC-CoA hydrolase: paaF (SMD11_0776).
  (3R)-2-(2-carboxyethyl)-3-methyl-6-oxocyclohex-1-ene-1-carboxyl-CoA => 9-Carboxy-6-methyl-3,7-dioxononanoyl-CoA. (3R)-2-(2-carboxyethyl)-3-methyl-6-oxocyclohex-1-ene-1-carboxyl-CoA + H2O <=> 9-Carboxy-6-methyl-3,7-dioxononanoyl-CoA (R13482, EC 4.1.-.-). Catalysed by COCHEA-CoA hydrolase alpha subunit: SMD11_0775; COCHEA-CoA hydrolase beta subunit: SMD11_0774.
  9-Carboxy-6-methyl-3,7-dioxononanoyl-CoA => Acetyl-CoA + 7-Carboxy-4-methyl-5-oxoheptanoyl-CoA. 9-Carboxy-6-methyl-3,7-dioxononanoyl-CoA + CoA <=> 7-Carboxy-4-methyl-5-oxoheptanoyl-CoA + Acetyl-CoA (R13483, EC 2.3.1.16). Catalysed by acetyl-CoA acyltransferase: SMD11_0782, SMD11_1536, SMD11_4756.
  7-Carboxy-4-methyl-5-oxoheptanoyl-CoA => (2E)-7-Carboxy-4-methyl-5-oxohept-2-enoyl-CoA. 7-Carboxy-4-methyl-5-oxoheptanoyl-CoA + Acceptor <=> (2E)-7-Carboxy-4-methyl-5-oxohept-2-enoyl-CoA + Reduced acceptor (R13484, EC 1.3.99.-). Catalysed by acyl-CoA dehydrogenase: SMD11_0786; acyl-CoA dehydrogenase: SMD11_0787.
  (2E)-7-Carboxy-4-methyl-5-oxohept-2-enoyl-CoA => 7-Carboxy-3-hydroxy-4-methyl-5-oxoheptanoyl-CoA. (2E)-7-Carboxy-4-methyl-5-oxohept-2-enoyl-CoA + H2O <=> 7-Carboxy-3-hydroxy-4-methyl-5-oxoheptanoyl-CoA (R13485, EC 4.2.1.-). Catalysed by enoyl-CoA hydratase: paaF (SMD11_0785).
  Delta4-Dafachronic acid => (25S)-3-Oxocholest-4-en-26-oyl-CoA. ATP + Delta4-Dafachronic acid + CoA <=> AMP + Diphosphate + (25S)-3-Oxocholest-4-en-26-oyl-CoA (R10770, EC 6.2.1.42). Catalysed by 3-oxocholest-4-en-26-oate---CoA ligase: SMD11_5900.
  (25S)-3-Oxocholest-4-en-26-oyl-CoA => 3-Oxocholest-4,24-dien-26-oyl-CoA. (25S)-3-Oxocholest-4-en-26-oyl-CoA + Acceptor <=> 3-Oxocholest-4,24-dien-26-oyl-CoA + Reduced acceptor (R13463, EC 1.3.99.-). Catalysed by 3-oxocholest-4-en-26-oyl-CoA dehydrogenase alpha subunit: SMD11_5878; 3-oxocholest-4-en-26-oyl-CoA dehydrogenase beta subunit: SMD11_3478, SMD11_3479.
  (25R)-3-Oxocholest-4-en-26-oate => (25R)-3-Oxocholest-4-en-26-oyl-CoA. (25R)-3-Oxocholest-4-en-26-oate + ATP + CoA <=> (25R)-3-Oxocholest-4-en-26-oyl-CoA + AMP + Diphosphate (R13461, EC 6.2.1.42). Catalysed by 3-oxocholest-4-en-26-oate---CoA ligase: SMD11_5900.
  (25R)-3-Oxocholest-4-en-26-oyl-CoA <=> (25S)-3-Oxocholest-4-en-26-oyl-CoA (R13462, EC 5.1.99.4). Catalysed by alpha-methylacyl-CoA racemase: SMD11_1131.
  3,24-Dioxocholest-4-en-26-oyl-CoA => Propanoyl-CoA + 3-Oxochol-4-en-24-oyl-CoA. 3,24-Dioxocholest-4-en-26-oyl-CoA + CoA <=> 3-Oxochol-4-en-24-oyl-CoA + Propanoyl-CoA (R13467, EC 2.3.1.16). Catalysed by acetyl-CoA acyltransferase: SMD11_0782, SMD11_1536, SMD11_4756.
  3-Oxochol-4,22-dien-24-oyl-CoA => (22S)-Hydroxy-3-oxochol-4-en-24-oyl-CoA. 3-Oxochol-4,22-dien-24-oyl-CoA + H2O <=> (22S)-Hydroxy-3-oxochol-4-en-24-oyl-CoA (R13469). Catalysed by 3-oxochol-4,22-dien-24-oyl-CoA hydratase (S-form): SMD11_4783.
  (22S)-Hydroxy-3-oxochol-4-en-24-oyl-CoA => 3,22-Dioxochol-4-en-24-oyl-CoA. (22S)-Hydroxy-3-oxochol-4-en-24-oyl-CoA + NAD+ <=> 3,22-Dioxochol-4-en-24-oyl-CoA + NADH + H+ (R13470, EC 1.1.1.-). Catalysed by (22S)-hydroxy-3-oxochol-4-en-24-oyl-CoA dehydrogenase: fabG (SMD11_4785).
  3,22-Dioxochol-4-en-24-oyl-CoA => Acetyl-CoA + 3-Oxopregnene-20-carboxyl-CoA. 3,22-Dioxochol-4-en-24-oyl-CoA + CoA <=> 3-Oxopregnene-20-carboxyl-CoA + Acetyl-CoA (R13471, EC 2.3.1.16). Catalysed by acetyl-CoA acyltransferase: SMD11_0782, SMD11_1536, SMD11_4756.
  3-Oxo-4,17-pregnadiene-20-carboxyl-CoA => 17-Hydroxy-3-oxo-4-pregnene-20-carboxyl-CoA. 3-Oxo-4,17-pregnadiene-20-carboxyl-CoA + H2O <=> 17-Hydroxy-3-oxo-4-pregnene-20-carboxyl-CoA (R13473, EC 4.2.1.-). Catalysed by 3-oxo-4,17-pregnadiene-20-carboxyl-CoA hydratase alpha subunit: SMD11_3300; 3-oxo-4,17-pregnadiene-20-carboxyl-CoA hydratase beta subunit: SMD11_3299.
  17-Hydroxy-3-oxo-4-pregnene-20-carboxyl-CoA => Propanoyl-CoA + Androstenedione. 17-Hydroxy-3-oxo-4-pregnene-20-carboxyl-CoA <=> Androstenedione + Propanoyl-CoA (R13474, EC 4.1.3.-). Catalysed by 17-hydroxy-3-oxo-4-pregnene-20-carboxyl-CoA lyase: SMD11_3298.

[Compounds on the reference map, across all species]
Cholesterol; Androstenedione; Testosterone; Cholest-4-en-3-one; 5alpha-Androstane-3,17-dione; Dehydroepiandrosterone; 3,4-Dihydroxy-9,10-secoandrosta-1,3,5(10)-triene-9,17-dione; 3-Hydroxy-5,9,17-trioxo-4,5:9,10-disecoandrosta-1(10),2-dien-4-oate; Epiandrosterone; 2-Hydroxy-cis-hex-2,4-dienoate; 9alpha-Hydroxyandrosta-1,4-diene-3,17-dione; 3-Hydroxy-9,10-secoandrosta-1,3,5(10)-triene-9,17-dione; Androsta-1,4-diene-3,17-dione; 3-[(3aS,4S,7aS)-7a-Methyl-1,5-dioxo-octahydro-1H-inden-4-yl]propanoate; 5-Androstene-3,17-dione; 3-[(3aS,4S,7aS)-7a-Methyl-1,5-dioxo-octahydro-1H-inden-4-yl]propanoyl-CoA; (25R)-3-Oxocholest-4-en-26-oate; Delta4-Dafachronic acid
